EMBL GEMs Methylocystis bryophila S285: Transport, Inner Membrane
Organism: Methylocystis bryophila S285
110 reactions and 33 genes.
The model file names no subsystems; reactions are grouped by the subsystem or pathway that their identifiers have in BiGG, VMH, KEGG or MetaCyc, so a group may be only a fragment of its pathway.

reaction | equation | compartment | EC | gene rule | PMID
2-Acyl-sn-glycero-3-phosphatidate (n-C14:1) transporter via facilitated diffusion (periplasm) | 2-tetradec-7-enoyl-sn-glycerol 3-phosphate [periplasm] -> 2-tetradec-7-enoyl-sn-glycerol 3-phosphate [cytosol] | several | - | - | -
2-Acyl-sn-glycero-3-phosphatidate (n-C16:1) transporter via facilitated diffusion (periplasm) | 2-hexadec-9-enoyl-sn-glycerol 3-phosphate [periplasm] -> 2-hexadec-9-enoyl-sn-glycerol 3-phosphate [cytosol] | several | - | - | -
2-Acyl-sn-glycero-3-phosphoethanolamine (n-C12:0) transporter via facilitated diffusion (periplasm) | 2-Acyl-sn-glycero-3-phosphoethanolamine (n-C12:0) [periplasm] -> 2-Acyl-sn-glycero-3-phosphoethanolamine (n-C12:0) [cytosol] | several | - | - | -
2-Acyl-sn-glycero-3-phosphoethanolamine (n-C14:0) transporter via facilitated diffusion (periplasm) | 2-Acyl-sn-glycero-3-phosphoethanolamine (n-C14:0) [periplasm] -> 2-Acyl-sn-glycero-3-phosphoethanolamine (n-C14:0) [cytosol] | several | - | - | -
2-Acyl-sn-glycero-3-phosphoethanolamine (n-C14:1) transporter via facilitated diffusion (periplasm) | 2-Acyl-sn-glycero-3-phosphoethanolamine (n-C14:1) [periplasm] -> 2-Acyl-sn-glycero-3-phosphoethanolamine (n-C14:1) [cytosol] | several | - | - | -
2-Acyl-sn-glycero-3-phosphoethanolamine (n-C16:0) transporter via facilitated diffusion (periplasm) | 2-Acyl-sn-glycero-3-phosphoethanolamine (n-C16:0) [periplasm] -> 2-Acyl-sn-glycero-3-phosphoethanolamine (n-C16:0) [cytosol] | several | - | - | -
2-Acyl-sn-glycero-3-phosphoethanolamine (n-C16:1) transporter via facilitated diffusion (periplasm) | 2-Acyl-sn-glycero-3-phosphoethanolamine (n-C16:1) [periplasm] -> 2-Acyl-sn-glycero-3-phosphoethanolamine (n-C16:1) [cytosol] | several | - | - | -
2-Acyl-sn-glycero-3-phosphoethanolamine (n-C18:0) transporter via facilitated diffusion (periplasm) | 2-Acyl-sn-glycero-3-phosphoethanolamine (n-C18:0) [periplasm] -> 2-Acyl-sn-glycero-3-phosphoethanolamine (n-C18:0) [cytosol] | several | - | - | -
2-Acyl-sn-glycero-3-phosphoethanolamine (n-C18:1) transporter via facilitated diffusion (periplasm) | 2-Acyl-sn-glycero-3-phosphoethanolamine (n-C18:1) [periplasm] -> 2-Acyl-sn-glycero-3-phosphoethanolamine (n-C18:1) [cytosol] | several | - | - | -
2-Acyl-sn-glycero-3-phosphoglycerol (n-C12:0) transporter via facilitated diffusion (periplasm) | 2-Acyl-sn-glycero-3-phosphoglycerol (n-C12:0) [periplasm] -> 2-Acyl-sn-glycero-3-phosphoglycerol (n-C12:0) [cytosol] | several | - | - | -
2-Acyl-sn-glycero-3-phosphoglycerol (n-C14:0) transporter via facilitated diffusion (periplasm) | 2-Acyl-sn-glycero-3-phosphoglycerol (n-C14:0) [periplasm] -> 2-Acyl-sn-glycero-3-phosphoglycerol (n-C14:0) [cytosol] | several | - | - | -
2-Acyl-sn-glycero-3-phosphoglycerol (n-C14:1) transporter via facilitated diffusion (periplasm) | 2-Acyl-sn-glycero-3-phosphoglycerol (n-C14:1) [periplasm] -> 2-Acyl-sn-glycero-3-phosphoglycerol (n-C14:1) [cytosol] | several | - | - | -
2-Acyl-sn-glycero-3-phosphoglycerol (n-C16:0) transporter via facilitated diffusion (periplasm) | 2-Acyl-sn-glycero-3-phosphoglycerol (n-C16:0) [periplasm] -> 2-Acyl-sn-glycero-3-phosphoglycerol (n-C16:0) [cytosol] | several | - | - | -
2-Acyl-sn-glycero-3-phosphoglycerol (n-C16:1) transporter via facilitated diffusion (periplasm) | 2-Acyl-sn-glycero-3-phosphoglycerol (n-C16:1) [periplasm] -> 2-Acyl-sn-glycero-3-phosphoglycerol (n-C16:1) [cytosol] | several | - | - | -
2-Acyl-sn-glycero-3-phosphoglycerol (n-C18:0) transporter via facilitated diffusion (periplasm) | 2-Acyl-sn-glycero-3-phosphoglycerol (n-C18:0) [periplasm] -> 2-Acyl-sn-glycero-3-phosphoglycerol (n-C18:0) [cytosol] | several | - | - | -
2-Acyl-sn-glycero-3-phosphoglycerol (n-C18:1) transporter via facilitated diffusion (periplasm) | 2-Acyl-sn-glycero-3-phosphoglycerol (n-C18:1) [periplasm] -> 2-Acyl-sn-glycero-3-phosphoglycerol (n-C18:1) [cytosol] | several | - | - | -
D Glycerate 2 phosphate phosphate antiporter periplasm | Phosphate [cytosol] + D-Glycerate 2-phosphate [periplasm] -> D-Glycerate 2-phosphate [cytosol] + Phosphate [periplasm] | several | - | - | -
3OXOADPt LPAREN pp RPAREN | H+ [periplasm] + 3-Oxoadipate [periplasm] <-> H+ [cytosol] + 3-Oxoadipate [cytosol] | several | - | - | -
3 Phospho D glycerate phosphate antiporter periplasm | Phosphate [cytosol] + 3-Phospho-D-glycerate [periplasm] -> 3-Phospho-D-glycerate [cytosol] + Phosphate [periplasm] | several | - | - | -
4 hydroxyphenylacetate transport in via proton symport periplasm | H+ [periplasm] + 4-Hydroxyphenylacetate [periplasm] -> H+ [cytosol] + 4-Hydroxyphenylacetate [cytosol] | several | - | WP_085770272.1 | -
4-hydroxy-L-threonine transport | H+ [periplasm] + 4-Hydroxy-L-threonine [periplasm] <-> 4-Hydroxy-L-threonine [cytosol] + H+ [cytosol] | several | - | - | -
Cisaconitate transport periplasm | Cis-Aconitate [periplasm] -> Cis-Aconitate [cytosol] | several | - | - | -
Acetate reversible transport via proton symport (periplasm) | Acetate [periplasm] + H+ [periplasm] <-> Acetate [cytosol] + H+ [cytosol] | several | - | WP_085770775.1 | -
Aspartate transport via proton symport (2 H) (periplasm) | L-Aspartate [periplasm] + 2 H+ [periplasm] -> L-Aspartate [cytosol] + 2 H+ [cytosol] | several | - | WP_085770775.1 | -
Butanesulfonate transport via ABC system (periplasm) | ATP [cytosol] + H2O [cytosol] + Butanesulfonate [periplasm] -> ADP [cytosol] + Butanesulfonate [cytosol] + H+ [cytosol] + Phosphate [cytosol] | several | - | - | -
Benzoate transport in via proton symport (periplasm) | H+ [periplasm] + Benzoate [periplasm] -> H+ [cytosol] + Benzoate [cytosol] | several | - | WP_085770775.1 or WP_085771319.1 | -
Calcium transport via ABC system (periplasm) | ATP [cytosol] + H2O [cytosol] + Calcium [periplasm] -> ADP [cytosol] + Calcium [cytosol] + H+ [cytosol] + Phosphate [cytosol] | several | 3.6.3.8 | WP_085770831.1 | -
CO2 transporter via diffusion (periplasm) | CO2 [periplasm] <-> CO2 [cytosol] | several | - | none (spontaneous) | -
L-carnitine outward transport (H+ antiport) | L-Carnitine [periplasm] + H+ [periplasm] <-> L-Carnitine [cytosol] + H+ [cytosol] | several | - | WP_085771389.1 | -
Chromate transport via ABC system (periplasm) | ATP [cytosol] + H2O [cytosol] + Chromate [periplasm] -> ADP [cytosol] + H+ [cytosol] + Phosphate [cytosol] + Chromate [cytosol] | several | - | WP_085772869.1 and WP_085772870.1 and WP_085773822.1 and WP_085773823.1 | -
Crotonobetaine transport via ABC system (periplasm) | ATP [cytosol] + H2O [cytosol] + Crotonobetaine [periplasm] -> ADP [cytosol] + Crotonobetaine [cytosol] + H+ [cytosol] + Phosphate [cytosol] | several | - | - | -
Cronobetaine outward transport (H+ antiport) | Crotonobetaine [periplasm] + H+ [periplasm] <-> Crotonobetaine [cytosol] + H+ [cytosol] | several | - | WP_085771389.1 | -
Copper transport via ABC system (periplasm) | ATP [cytosol] + H2O [cytosol] + Cu2+ [periplasm] -> ADP [cytosol] + Cu2+ [cytosol] + H+ [cytosol] + Phosphate [cytosol] | several | 3.6.3.4 | WP_085773413.1 | -
Deoxy D ribose transport via proton symport periplasm | H+ [periplasm] + Deoxyribose [periplasm] <-> H+ [cytosol] + Deoxyribose [cytosol] | several | - | - | -
1-deoxy-d-xyluose transport | H+ [periplasm] + 1-deoxy-D-xylulose [periplasm] -> 1-deoxy-D-xylulose [cytosol] + H+ [cytosol] | several | - | - | -
Ethanesulfonate transport via ABC system (periplasm) | ATP [cytosol] + H2O [cytosol] + Ethanesulfonate [periplasm] -> ADP [cytosol] + Ethanesulfonate [cytosol] + H+ [cytosol] + Phosphate [cytosol] | several | - | WP_085770509.1 and WP_085772836.1 and WP_085772837.1 | -
Ethanol reversible transport via diffusion (periplasm) | Ethanol [periplasm] <-> Ethanol [cytosol] | several | - | none (spontaneous) | -
Fatty-acid--CoA ligase (isovalerate transport via vectoral Co-A coupling) | ATP [cytosol] + Coenzyme A [cytosol] + H+ [periplasm] + 3-Methylbutanoic acid [periplasm] -> AMP [cytosol] + H+ [cytosol] + Diphosphate [cytosol] + Isovaleryl-CoA [cytosol] | several | - | - | -
Enterochelin transport (secretion) | Enterochelin [cytosol] + H+ [periplasm] -> H+ [cytosol] + Enterochelin [periplasm] | several | - | - | -
Formamide transport | Formamide [cytosol] <-> Formamide [periplasm] | several | - | - | -
D-fructose transport via PEP:Pyr PTS (periplasm) | Phosphoenolpyruvate [cytosol] + D-Fructose [periplasm] -> D-Fructose 1-phosphate [cytosol] + Pyruvate [cytosol] | several | - | - | -
Fumarate transport via proton symport (2 H) (periplasm) | Fumarate [periplasm] + 2 H+ [periplasm] -> Fumarate [cytosol] + 2 H+ [cytosol] | several | - | WP_085770775.1 | -
D-glucuronate transport via proton symport, reversible (periplasm) | D-Glucuronate [periplasm] + H+ [periplasm] <-> D-Glucuronate [cytosol] + H+ [cytosol] | several | - | - | -
4-aminobutyrate/glutamate antiport (periplasm) | 4-Aminobutanoate [cytosol] + L-Glutamate [periplasm] <-> L-Glutamate [cytosol] + 4-Aminobutanoate [periplasm] | several | - | WP_085772025.1 | -
Glycerol-3-phosphate : phosphate antiporter (periplasm) | Phosphate [cytosol] + Glycerol 3-phosphate [periplasm] -> Glycerol 3-phosphate [cytosol] + Phosphate [periplasm] | several | - | - | -
Glycerol transport via channel (periplasm) | Glycerol [cytosol] <-> Glycerol [periplasm] | several | - | none (spontaneous) | -
Guanine transport via diffusion (periplasm) | Guanine [periplasm] <-> Guanine [cytosol] | several | - | - | -
H2O transport via diffusion (periplasm) | H2O [periplasm] <-> H2O [cytosol] | several | - | WP_085773106.1 (can also be spontaneous) | -
Hydrogen transport diffusion (periplasm) | H2 [periplasm] <-> H2 [cytosol] | several | - | none (spontaneous) | -
Hexanoate transport via proton symport, reversible (periplasm) | H+ [periplasm] + Hexanoate (n-C6:0) [periplasm] <-> H+ [cytosol] + Hexanoate (n-C6:0) [cytosol] | several | - | - | -
ICITt kt | H+ [periplasm] + Isocitrate [periplasm] <-> H+ [cytosol] + Isocitrate [cytosol] | several | - | - | -
Isethionate transport via ABC system (periplasm) | ATP [cytosol] + H2O [cytosol] + Isethionic acid [periplasm] -> ADP [cytosol] + H+ [cytosol] + Isethionic acid [cytosol] + Phosphate [cytosol] | several | - | WP_085770509.1 and WP_085772836.1 and WP_085772837.1 | -
KDO(2)-lipid IV A transport via ABC system (periplasm) | ATP [cytosol] + H2O [cytosol] + KDO(2)-lipid IV(A) [cytosol] -> ADP [cytosol] + H+ [cytosol] + Phosphate [cytosol] + KDO(2)-lipid IV(A) [periplasm] | several | - | WP_085772858.1 or WP_085773171.1 | -
Malate transport via proton symport (2 H) (periplasm) | 2 H+ [periplasm] + L-Malate [periplasm] -> 2 H+ [cytosol] + L-Malate [cytosol] | several | - | WP_085770775.1 | -
Methanol reversible transport via diffusion (periplasm) | Methanol [periplasm] <-> Methanol [cytosol] | several | - | none (spontaneous) | -
Manganese (Mn+2) transport in via proton symport (periplasm) | H+ [periplasm] + Mn2+ [periplasm] -> H+ [cytosol] + Mn2+ [cytosol] | several | - | WP_085773364.1 | -
Methanesulfonate transport via ABC system (periplasm) | ATP [cytosol] + H2O [cytosol] + Methanesulfonate [periplasm] -> ADP [cytosol] + H+ [cytosol] + Methanesulfonate [cytosol] + Phosphate [cytosol] | several | - | WP_085770509.1 and WP_085772836.1 and WP_085772837.1 | -
Oxaloacetate transport via proton symport 2 H  periplasm | 2 H+ [periplasm] + Oxaloacetate [periplasm] -> 2 H+ [cytosol] + Oxaloacetate [cytosol] | several | - | WP_085770775.1 | -
Orotate transport via proton symport (2 H) (periplasm) | 2 H+ [periplasm] + Orotate [periplasm] -> 2 H+ [cytosol] + Orotate [cytosol] | several | - | WP_085770775.1 | -
Oxalate:Formate antiporter (periplasm) | Formate [cytosol] + Oxalate [periplasm] <-> Oxalate [cytosol] + Formate [periplasm] | several | - | - | -
Phosphatidate transport via ABC system (n-C12:0, periplasm) | ATP [cytosol] + H2O [cytosol] + 1,2-didodecanoyl-sn-glycerol 3-phosphate [cytosol] -> ADP [cytosol] + H+ [cytosol] + Phosphate [cytosol] + 1,2-didodecanoyl-sn-glycerol 3-phosphate [periplasm] | several | - | WP_085772858.1 or WP_085773171.1 | -
Phosphatidate transport via ABC system (n-C14:0, periplasm) | ATP [cytosol] + H2O [cytosol] + 1,2-ditetradecanoyl-sn-glycerol 3-phosphate [cytosol] -> ADP [cytosol] + H+ [cytosol] + Phosphate [cytosol] + 1,2-ditetradecanoyl-sn-glycerol 3-phosphate [periplasm] | several | - | WP_085772858.1 or WP_085773171.1 | -
Phosphatidate transport via ABC system (n-C14:1, periplasm) | ATP [cytosol] + H2O [cytosol] + 1,2-ditetradec-7-enoyl-sn-glycerol 3-phosphate [cytosol] -> ADP [cytosol] + H+ [cytosol] + Phosphate [cytosol] + 1,2-ditetradec-7-enoyl-sn-glycerol 3-phosphate [periplasm] | several | - | WP_085772858.1 or WP_085773171.1 | -
Phosphatidate transport via ABC system (n-C16:0, periplasm) | ATP [cytosol] + H2O [cytosol] + 1,2-dihexadecanoyl-sn-glycerol 3-phosphate [cytosol] -> ADP [cytosol] + H+ [cytosol] + Phosphate [cytosol] + 1,2-dihexadecanoyl-sn-glycerol 3-phosphate [periplasm] | several | - | WP_085772858.1 or WP_085773171.1 | -
Phosphatidate transport via ABC system (n-C16:1, periplasm) | ATP [cytosol] + H2O [cytosol] + 1,2-dihexadec-9-enoyl-sn-glycerol 3-phosphate [cytosol] -> ADP [cytosol] + H+ [cytosol] + Phosphate [cytosol] + 1,2-dihexadec-9-enoyl-sn-glycerol 3-phosphate [periplasm] | several | - | WP_085772858.1 or WP_085773171.1 | -
Phosphatidate transport via ABC system (n-C18:0, periplasm) | ATP [cytosol] + H2O [cytosol] + 1,2-dioctadecanoyl-sn-glycerol 3-phosphate [cytosol] -> ADP [cytosol] + H+ [cytosol] + Phosphate [cytosol] + 1,2-dioctadecanoyl-sn-glycerol 3-phosphate [periplasm] | several | - | WP_085772858.1 or WP_085773171.1 | -
Phosphatidate transport via ABC system (n-C18:1, periplasm) | ATP [cytosol] + H2O [cytosol] + 1,2-dioctadec-11-enoyl-sn-glycerol 3-phosphate [cytosol] -> ADP [cytosol] + H+ [cytosol] + Phosphate [cytosol] + 1,2-dioctadec-11-enoyl-sn-glycerol 3-phosphate [periplasm] | several | - | WP_085772858.1 or WP_085773171.1 | -
Phenylacetic acid transport via sodium symport MSF | Sodium [periplasm] + Phenylacetic acid [periplasm] <-> Sodium [cytosol] + Phenylacetic acid [cytosol] | several | - | - | -
Phosphatidylethanolamine transport via ABC system (n-C12:0, periplasm) | ATP [cytosol] + H2O [cytosol] + Phosphatidylethanolamine (didodecanoyl, n-C12:0) [cytosol] -> ADP [cytosol] + H+ [cytosol] + Phosphate [cytosol] + Phosphatidylethanolamine (didodecanoyl, n-C12:0) [periplasm] | several | - | WP_085772858.1 or WP_085773171.1 | -
Phosphatidylethanolamine transport via ABC system (n-C14:0, periplasm) | ATP [cytosol] + H2O [cytosol] + Phosphatidylethanolamine (ditetradecanoyl, n-C14:0) [cytosol] -> ADP [cytosol] + H+ [cytosol] + Phosphate [cytosol] + Phosphatidylethanolamine (ditetradecanoyl, n-C14:0) [periplasm] | several | - | WP_085772858.1 or WP_085773171.1 | -
Phosphatidylethanolamine transport via ABC system (n-C14:1, periplasm) | ATP [cytosol] + H2O [cytosol] + Phosphatidylethanolamine (ditetradec-7-enoyl, n-C14:1) [cytosol] -> ADP [cytosol] + H+ [cytosol] + Phosphate [cytosol] + Phosphatidylethanolamine (ditetradec-7-enoyl, n-C14:1) [periplasm] | several | - | WP_085772858.1 or WP_085773171.1 | -
Phosphatidylethanolamine transport via ABC system (n-C16:0, periplasm) | ATP [cytosol] + H2O [cytosol] + Phosphatidylethanolamine (dihexadecanoyl, n-C16:0) [cytosol] -> ADP [cytosol] + H+ [cytosol] + Phosphate [cytosol] + Phosphatidylethanolamine (dihexadecanoyl, n-C16:0) [periplasm] | several | - | WP_085772858.1 or WP_085773171.1 | -
Phosphatidylethanolamine transport via ABC system (n-C16:1, periplasm) | ATP [cytosol] + H2O [cytosol] + Phosphatidylethanolamine (dihexadec-9enoyl, n-C16:1) [cytosol] -> ADP [cytosol] + H+ [cytosol] + Phosphate [cytosol] + Phosphatidylethanolamine (dihexadec-9enoyl, n-C16:1) [periplasm] | several | - | WP_085772858.1 or WP_085773171.1 | -
Phosphatidylethanolamine transport via ABC system (n-C18:0, periplasm) | ATP [cytosol] + H2O [cytosol] + Phosphatidylethanolamine (dioctadecanoyl, n-C18:0) [cytosol] -> ADP [cytosol] + H+ [cytosol] + Phosphate [cytosol] + Phosphatidylethanolamine (dioctadecanoyl, n-C18:0) [periplasm] | several | - | WP_085772858.1 or WP_085773171.1 | -
Phosphatidylethanolamine transport via ABC system (n-C18:1, periplasm) | ATP [cytosol] + H2O [cytosol] + Phosphatidylethanolamine (dioctadec-11-enoyl, n-C18:1) [cytosol] -> ADP [cytosol] + H+ [cytosol] + Phosphate [cytosol] + Phosphatidylethanolamine (dioctadec-11-enoyl, n-C18:1) [periplasm] | several | - | WP_085772858.1 or WP_085773171.1 | -
Phosphatidylglycerol transport via ABC system (n-C12:0, periplasm) | ATP [cytosol] + H2O [cytosol] + Phosphatidylglycerol (didodecanoyl, n-C12:0) [cytosol] -> ADP [cytosol] + H+ [cytosol] + Phosphate [cytosol] + Phosphatidylglycerol (didodecanoyl, n-C12:0) [periplasm] | several | - | WP_085772858.1 or WP_085773171.1 | -
Phosphatidylglycerol transport via ABC system (n-C14:0, periplasm) | ATP [cytosol] + H2O [cytosol] + Phosphatidylglycerol (ditetradecanoyl, n-C14:0) [cytosol] -> ADP [cytosol] + H+ [cytosol] + Phosphate [cytosol] + Phosphatidylglycerol (ditetradecanoyl, n-C14:0) [periplasm] | several | - | WP_085772858.1 or WP_085773171.1 | -
Phosphatidylglycerol transport via ABC system (n-C14:1, periplasm) | ATP [cytosol] + H2O [cytosol] + Phosphatidylglycerol (ditetradec-7-enoyl, n-C14:1) [cytosol] -> ADP [cytosol] + H+ [cytosol] + Phosphate [cytosol] + Phosphatidylglycerol (ditetradec-7-enoyl, n-C14:1) [periplasm] | several | - | WP_085772858.1 or WP_085773171.1 | -
Phosphatidylglycerol transport via ABC system (n-C16:0, periplasm) | ATP [cytosol] + H2O [cytosol] + Phosphatidylglycerol (dihexadecanoyl, n-C16:0) [cytosol] -> ADP [cytosol] + H+ [cytosol] + Phosphate [cytosol] + Phosphatidylglycerol (dihexadecanoyl, n-C16:0) [periplasm] | several | - | WP_085772858.1 or WP_085773171.1 | -
Phosphatidylglycerol transport via ABC system (n-C16:1, periplasm) | ATP [cytosol] + H2O [cytosol] + Phosphatidylglycerol (dihexadec-9-enoyl, n-C16:1) [cytosol] -> ADP [cytosol] + H+ [cytosol] + Phosphate [cytosol] + Phosphatidylglycerol (dihexadec-9-enoyl, n-C16:1) [periplasm] | several | - | WP_085772858.1 or WP_085773171.1 | -
Phosphatidylglycerol transport via ABC system (n-C18:0, periplasm) | ATP [cytosol] + H2O [cytosol] + Phosphatidylglycerol (dioctadecanoyl, n-C18:0) [cytosol] -> ADP [cytosol] + H+ [cytosol] + Phosphate [cytosol] + Phosphatidylglycerol (dioctadecanoyl, n-C18:0) [periplasm] | several | - | WP_085772858.1 or WP_085773171.1 | -
Phosphatidylglycerol transport via ABC system (n-C18:1, periplasm) | ATP [cytosol] + H2O [cytosol] + Phosphatidylglycerol (dioctadec-11-enoyl, n-C18:1) [cytosol] -> ADP [cytosol] + H+ [cytosol] + Phosphate [cytosol] + Phosphatidylglycerol (dioctadec-11-enoyl, n-C18:1) [periplasm] | several | - | WP_085772858.1 or WP_085773171.1 | -
Phosphatidylglycerophosphate transport via ABC system (n-C12:0, periplasm) | ATP [cytosol] + H2O [cytosol] + Phosphatidylglycerophosphate (didodecanoyl, n-C12:0) [cytosol] -> ADP [cytosol] + H+ [cytosol] + Phosphate [cytosol] + Phosphatidylglycerophosphate (didodecanoyl, n-C12:0) [periplasm] | several | - | WP_085772858.1 or WP_085773171.1 | -
Phosphatidylglycerophosphate transport via ABC system (n-C14:0, periplasm) | ATP [cytosol] + H2O [cytosol] + Phosphatidylglycerophosphate (ditetradecanoyl, n-C14:0) [cytosol] -> ADP [cytosol] + H+ [cytosol] + Phosphate [cytosol] + Phosphatidylglycerophosphate (ditetradecanoyl, n-C14:0) [periplasm] | several | - | WP_085772858.1 or WP_085773171.1 | -
Phosphatidylglycerophosphate transport via ABC system (n-C14:1, periplasm) | ATP [cytosol] + H2O [cytosol] + Phosphatidylglycerophosphate (ditetradec-7-enoyl, n-C14:1) [cytosol] -> ADP [cytosol] + H+ [cytosol] + Phosphate [cytosol] + Phosphatidylglycerophosphate (ditetradec-7-enoyl, n-C14:1) [periplasm] | several | - | WP_085772858.1 or WP_085773171.1 | -
Phosphatidylglycerophosphate transport via ABC system (n-C16:0, periplasm) | ATP [cytosol] + H2O [cytosol] + Phosphatidylglycerophosphate (dihexadecanoyl, n-C16:0) [cytosol] -> ADP [cytosol] + H+ [cytosol] + Phosphate [cytosol] + Phosphatidylglycerophosphate (dihexadecanoyl, n-C16:0) [periplasm] | several | - | WP_085772858.1 or WP_085773171.1 | -
Phosphatidylglycerophosphate transport via ABC system (n-C16:1, periplasm) | ATP [cytosol] + H2O [cytosol] + Phosphatidylglycerophosphate (dihexadec-9-enoyl, n-C16:1) [cytosol] -> ADP [cytosol] + H+ [cytosol] + Phosphate [cytosol] + Phosphatidylglycerophosphate (dihexadec-9-enoyl, n-C16:1) [periplasm] | several | - | WP_085772858.1 or WP_085773171.1 | -
Phosphatidylglycerophosphate transport via ABC system (n-C18:0, periplasm) | ATP [cytosol] + H2O [cytosol] + Phosphatidylglycerophosphate (dioctadecanoyl, n-C18:0) [cytosol] -> ADP [cytosol] + H+ [cytosol] + Phosphate [cytosol] + Phosphatidylglycerophosphate (dioctadecanoyl, n-C18:0) [periplasm] | several | - | WP_085772858.1 or WP_085773171.1 | -
Phosphatidylglycerophosphate transport via ABC system (n-C18:1, periplasm) | ATP [cytosol] + H2O [cytosol] + Phosphatidylglycerophosphate (dioctadec-11-enoyl, n-C18:1) [cytosol] -> ADP [cytosol] + H+ [cytosol] + Phosphate [cytosol] + Phosphatidylglycerophosphate (dioctadec-11-enoyl, n-C18:1) [periplasm] | several | - | WP_085772858.1 or WP_085773171.1 | -
Inorganic diphosphatase (one proton translocation) (periplasm) | H2O [cytosol] + Diphosphate [cytosol] -> 2 Phosphate [cytosol] + H+ [periplasm] | several | 3.6.1.1 | WP_085772830.1 | -
Na+/Propionate symporter (periplasm) | Sodium [periplasm] + Propionate (n-C3:0) [periplasm] -> Sodium [cytosol] + Propionate (n-C3:0) [cytosol] | several | - | - | -
L-Prolinylglycine (Pro-Gly) transport via ABC system (periplasm) | ATP [cytosol] + H2O [cytosol] + L-Prolinylglycine [periplasm] -> ADP [cytosol] + H+ [cytosol] + Phosphate [cytosol] + L-Prolinylglycine [cytosol] | several | - | - | -
L-proline reversible transport via proton symport (periplasm) | H+ [periplasm] + L-Proline [periplasm] <-> H+ [cytosol] + L-Proline [cytosol] | several | - | WP_085771389.1 | -
Putrescine transport via ABC system (periplasm) | ATP [cytosol] + H2O [cytosol] + Putrescine [periplasm] -> ADP [cytosol] + H+ [cytosol] + Phosphate [cytosol] + Putrescine [cytosol] | several | 3.6.3.31 | WP_085770227.1 or (WP_085770045.1 and WP_085770046.1 and WP_085772659.1 and WP_085773427.1) | -
Sulfite transport via ABC system (periplasm) | ATP [cytosol] + H2O [cytosol] + Sulfite [periplasm] -> ADP [cytosol] + H+ [cytosol] + Phosphate [cytosol] + Sulfite [cytosol] | several | - | WP_085772869.1 and WP_085772870.1 and WP_085773822.1 and WP_085773823.1 | -
Spermidine transport out via proton antiport (periplasm) | Spermidine [cytosol] + H+ [periplasm] -> H+ [cytosol] + Spermidine [periplasm] | several | - | WP_085773405.1 and WP_085773862.1 | -
Sulfoacetate transport via ABC system (periplasm) | ATP [cytosol] + H2O [cytosol] + Sulfoacetate [periplasm] -> ADP [cytosol] + H+ [cytosol] + Phosphate [cytosol] + Sulfoacetate [cytosol] | several | - | - | -
D Tartrate facilitated transport periplasm | D-tartrate [periplasm] <-> D-tartrate [cytosol] | several | - | - | -
Taurine transport via ABC system (periplasm) | ATP [cytosol] + H2O [cytosol] + Taurine [periplasm] -> ADP [cytosol] + H+ [cytosol] + Phosphate [cytosol] + Taurine [cytosol] | several | 3.6.3.36 | WP_085770509.1 and WP_085772836.1 and WP_085772837.1 | -
UHBZ1t LPAREN pp RPAREN | H+ [periplasm] + 4-Hydroxybenzoate [periplasm] <-> 4-Hydroxybenzoate [cytosol] + H+ [cytosol] | several | - | WP_085771362.1 | -
Arsenate reversible transport via symport (periplasm) | H+ [periplasm] + Arsenate [periplasm] <-> Arsenate [cytosol] + H+ [cytosol] | several | - | - | -
Arsenate transporter via sodium antiport (periplasm) | Arsenate [cytosol] + Sodium [periplasm] -> Sodium [cytosol] + Arsenate [periplasm] | several | - | WP_085770949.1 | -
D-carnitine outward transport (H+ antiport) | D-Carnitine [periplasm] + H+ [periplasm] <-> D-Carnitine [cytosol] + H+ [cytosol] | several | - | WP_085771389.1 | -
L-carnitine/D-carnitine antiporter (periplasm) | D-Carnitine [cytosol] + L-Carnitine [periplasm] -> L-Carnitine [cytosol] + D-Carnitine [periplasm] | several | - | - | -
D-arabinose transport via proton symport (periplasm) | H+ [periplasm] + D Arabinose [periplasm] -> H+ [cytosol] + D Arabinose [cytosol] | several | - | - | -
D-arabinose transport via proton antiport (periplasm) | H+ [periplasm] + D Arabinose [cytosol] -> H+ [cytosol] + D Arabinose [periplasm] | several | - | - | -
Indole transport via proton symport, irreversible (periplasm) | H+ [cytosol] + Indole [cytosol] -> H+ [periplasm] + Indole [periplasm] | several | - | WP_085769867.1 or WP_085771397.1 or WP_085772111.1 or (WP_085772111.1 and WP_085772112.1) or (WP_085772111.1 and WP_085772112.1 and WP_085773524.1) | -
Indole transport via proton symport, reversible (periplasm) | H+ [periplasm] + Indole [periplasm] <-> H+ [cytosol] + Indole [cytosol] | several | - | - | -
Succinate transport via proton symport (2 H) (periplasm) | 2 H+ [periplasm] + Succinate [periplasm] -> 2 H+ [cytosol] + Succinate [cytosol] | several | - | WP_085770775.1 | -
Succinate transport out via proton antiport (periplasm) | Succinate [cytosol] + H+ [periplasm] -> H+ [cytosol] + Succinate [periplasm] | several | - | - | -